Glycine biosynthesis in Marinobacter orientalis

Class: Amino-acid biosynthesis. Proteins placed by automatic annotation (unreviewed entries).

Sub-pathway: glycine from L-serine
Step 1 of 1: glycine hydroxymethyltransferase (EC 2.1.2.1). Genes: glyA (HIU99_18070, A0A7Y0RFX1)
  (6R)-5,10-methylene-5,6,7,8-tetrahydrofolate + glycine + H2O = (6S)-5,6,7,8-tetrahydrofolate + L-serine [RHEA:15481]
